Pathway: Bacterial chemotaxis - Advenella alkanexedens
KEGG pathway aaln02030
Organism: Advenella alkanexedens (Prokaryotes > Bacteria > Betaproteobacteria > Advenella)
The steps and any description are KEGG's general ones. This genome's genes are matched to them by orthology.
Class: Cellular Processes > Cell motility

## Interactions and regulation (reference wiring, genes placed by orthology)
* Q3V95_07260 [cheA] activates cheY and Q3V95_07275 [cheB] by phosphorylation.
* Q3V95_07275 [cheB] activates and inhibits Q3V95_07370 [tsr] and Q3V95_07245 [aer] by demethylation.
* Q3V95_07245 [aer] activates the complex of Q3V95_07265 [cheW] + Q3V95_07260 [cheA].
* Q3V95_07370 [tsr] activates the complex of Q3V95_07265 [cheW] + Q3V95_07260 [cheA].
* cheY acts indirectly on the complex of fliN + fliM + fliG.
* The complex of fliN + fliM + fliG acts indirectly on the complex of motA + motB.
* Q3V95_07270 [cheR] activates and inhibits Q3V95_07370 [tsr] and Q3V95_07245 [aer] by methylation.
* Q3V95_07285 [cheZ] inhibits cheY by dephosphorylation.
* fliN inhibits cheY by dephosphorylation.
* Serine activates Q3V95_07370 [tsr].

## Genes
* Q3V95_07370: methyl-accepting chemotaxis protein [K05874]
* Q3V95_07245: methyl-accepting chemotaxis protein [K03776]
* Q3V95_07260: chemotaxis protein CheW [K03407; EC 2.7.13.3]
* Q3V95_07265: chemotaxis protein CheW [K03408]
* cheY (Q3V95_07280): chemotaxis response regulator CheY [K03413]
* Q3V95_07285: protein phosphatase CheZ [K03414]
* Q3V95_07275: chemotaxis response regulator protein-glutamate methylesterase [K03412; EC 3.1.1.61, 3.5.1.44]
* Q3V95_07270: CheR family methyltransferase [K00575; EC 2.1.1.80]
* fliG (Q3V95_07430): flagellar motor switch protein FliG [K02410]
* fliM (Q3V95_07400): flagellar motor switch protein FliM [K02416]
* fliN (Q3V95_07395): flagellar motor switch protein FliN [K02417]
* motA (Q3V95_07250): flagellar motor stator protein MotA [K02556]
* motB (Q3V95_07255): flagellar motor protein MotB [K02557]
